Organism: Mus musculus (translated from human by orthology)
Evidence: text mining, prediction, high-throughput screens or automatic expansion of pathway diagrams; not curated as such by hand

Text-mined or predicted regulation:
[this gene product] induces transcription of [this gene product] [ExTRI; PMID 20599712, 21367855]
Hmga2 (High mobility group protein HMGI-C) induces transcription of [this gene product] [ExTRI; PMID 23159610]
Prdm14 (PR domain zinc finger protein 14) regulates transcription of [this gene product] [PAZAR, DoRothEA confidence D; PMID 20953172]
Transcription factors without a cited paper, each regulates transcription of [this gene product]: Arid2, Arid3a, Creb1, Etv4, Fli1, Foxa2, Foxm1, Hbp1, Hhex, Hnf4g, Klf4, Kmt2a, Max, Maz, Mbd1, Mbd3, Mybl2, Mycn, Nanog, Ncoa2, Nr2f6, Nr3c1, Onecut1, Pdx1, Pou5f1, Prdm1, Prox1, Rxra, Smad3, Sox13, Sox9, Sp1, Tcf3, Tead4, Tfap4, Yy1, Zfp384, Zhx1 [ReMap, DoRothEA confidence D]; Cebpa, Ctcf, E2f1, E2f4, Egr1, Fos, Foxp1, Gata2, Gata3, Mitf, Runx1, Sox2, Spi1, Stat1, Tal1, Tp53 [PAZAR, DoRothEA confidence D]; Ctbp2, Suz12, Tcf4 [ENCODE-proximal]; Foxa1 [ENCODE-proximal, PAZAR, DoRothEA confidence D]; Hnf4a, Tfap2c [PAZAR, ReMap, DoRothEA confidence B]; Nr2f2 [HOCOMOCO, JASPAR, ReMap, DoRothEA confidence C]; Tcf12 [ARACNe-GTEx, ENCODE-proximal, ReMap, DoRothEA confidence C]; Tcf7l2 [ARACNe-GTEx, ReMap, DoRothEA confidence C]

Target: Zfhx3
Identifier: A0A087WQ36